EMBL GEMs Leptospira alstonii GWTS 1, a genome-scale metabolic model of Leptospira alstonii GWTS 1: subsystems with one or two reactions
The model file names no subsystems; reactions are grouped by the subsystem or pathway that their identifiers have in BiGG, VMH, KEGG or MetaCyc, so a group may be only a fragment of its pathway.

- CoA + 3-Oxoadipyl-CoA => Acetyl-CoA + Succinyl-CoA in the cytosol. 3-oxoadipyl-CoA thiolase (EC 2.3.1.174), encoded by WP_069608668.1.
Subsystem: Benzoate degradation

- N-Acetyl-D-glucosamine 6-phosphate <=> N-Acetyl-D-glucosamine 1-phosphate in the cytosol. Phosphoacetylglucosamine mutase (EC 5.4.2.3), no gene assigned.
Subsystem: Aminosugars metabolism

- Crotonoyl-CoA + H+ + NADH => Butanoyl-CoA + NAD+ in the cytosol. Acyl-CoA dehydrogenase (butanoyl-CoA) (EC 1.3.99.2), encoded by WP_069606442.1 or WP_069607971.1 or WP_069608666.1.
- H+ + Trans-Hex-2-enoyl-CoA + NADH => Hexanoyl-CoA (n-C6:0CoA) + NAD+ in the cytosol. Acyl-CoA dehydrogenase (hexanoyl-CoA) (EC 1.3.1.44), encoded by WP_069606442.1 or WP_069608666.1.
Subsystem: Fatty Acid Degradation

- ATP + CoA + Propionate (n-C3:0) => AMP + Propanoyl-CoA + Diphosphate in the cytosol. Acetyl-CoA synthase (propionate) (EC 6.2.1.17), encoded by WP_069607988.1.
- ATP + Bicarbonate + Propanoyl-CoA => ADP + H+ + (S)-Methylmalonyl-CoA + Phosphate in the cytosol. Propionyl-CoA carboxylase (EC 6.4.1.3), encoded by WP_069607322.1 and WP_069607323.1.
Subsystem: Propanoate metabolism

- DAMP + DATP <=> 2 DADP in the cytosol. Adenylate kinase (d form), encoded by WP_083244149.1.
- ATP + H+ + Sulfate => Adenosine 5'-phosphosulfate + Diphosphate in the cytosol. Sulfate adenylyltransferase (EC 2.7.7.4), encoded by WP_069608898.1 and WP_069609405.1.
Subsystem: Nucleotides

- Acetamide [extracellular space] <=> Acetamide [cytosol]. Acetamide transport, extracellular, no gene assigned.
Subsystem: Transport of unknown mechanism

- 5-amino-1-(5-phospho-D-ribosyl)imidazole + 2 H+ => 4-Amino-5-hydroxymethyl-2-methylpyrimidine + Glycolaldehyde + Phosphate in the cytosol. 4 amino 5 hydroxymethyl 2 methylpyrimidine synthetase, encoded by WP_069608284.1.
- H2O + Thiamin => 4-Amino-5-hydroxymethyl-2-methylpyrimidine + 4-Methyl-5-(2-hydroxyethyl)-thiazole + H+ in the cytosol. Thiaminase (EC 3.5.99.2), no gene assigned.
Subsystem: Thiamine metabolism

- 5-amino-1-(5-phospho-D-ribosyl)imidazole + H2O => 4-Amino-5-hydroxymethyl-2-methylpyrimidine + Glycolaldehyde + 0.5 O2 + Phosphate in the cytosol. 4 amino 5 hydroxymethyl 2 methylpyrimidine synthetase, encoded by WP_069608284.1.
- Dethiobiotin + 2 Sulfur => Biotin + H+ + Hydrogen sulfide in the cytosol. Biotin synthase (EC 2.8.1.6), encoded by WP_069607237.1.
Subsystem: Coenzymes and prosthetic groups

- 5-amino-1-(5-phospho-D-ribosyl)imidazole + ATP + CO2 + H2O => 5-amino-1-(5-phospho-D-ribosyl)imidazole-4-carboxylate + ADP + 2 H+ + Phosphate in the cytosol. Phosphoribosylaminoimidazole carboxylase  ATP dependent, encoded by WP_069609313.1 and WP_069609314.1.
Subsystem: Purine metabolism (De novo)

- D-Glyceraldehyde + H+ + NADPH => Glycerol + NADP+ in the cytosol. Alcohol dehydrogenase  glycerol  NADP (EC 1.1.1.72), encoded by WP_069606003.1 or WP_069609054.1.
- D-Glyceraldehyde + H2O + NAD+ => (R)-Glycerate + 2 H+ + NADH in the cytosol. D-Glyceraldehyde dehydrogenase (EC 1.2.1.3), encoded by WP_069608267.1.
Subsystem: Glycerolipid metabolism

- Formaldehyde + H2O + NAD+ => Formate + 2 H+ + NADH in the cytosol. Aldehyde dehydrogenase  formaldehyde  NAD (EC 1.2.1.46), encoded by WP_069607687.1 or WP_069608267.1.
Subsystem: Redox Metabolism

- Chorismate + Ammonium => Anthranilate + H+ + H2O + Pyruvate in the cytosol. Anthranilate synthase 2 (EC 4.1.3.27), encoded by WP_069608263.1 and WP_069608664.1.
Subsystem: Phenylalanine, tyrosine and tryptophan biosynthesis

- Adenosine 5'-phosphosulfate + Reduced thioredoxin => AMP + 2 H+ + Sulfite + Oxidized thioredoxin in the cytosol. Adenosine 5'-phosphosulfate reductase; (EC 1.8.4.10), encoded by WP_069608899.1.
Subsystem: Sulfur metabolism

- Betaine aldehyde + H2O + NADP+ => Glycine betaine + 2 H+ + NADPH in the cytosol. Betaine-aldehyde dehydrogenase (EC 1.2.1.8), no gene assigned.
- H2O + Choline sulfate => Choline + H+ + Sulfate in the cytosol. CHOLINE-SULFATASE-RXN (EC 3.1.6.6), encoded by WP_083244166.1.
Subsystem: Alternate Carbon and Nitrogen source, Amines and Polyamines Metabolism

- NAD+ + R R 2 3 Butanediol <=> H+ + NADH + R Acetoin in the cytosol. R R  butanediol dehydrogenase (EC 1.1.1.4), encoded by WP_069609107.1.
- CO2 + H2O <=> H+ + Bicarbonate in the cytosol. HCO3 equilibration reaction (EC 4.2.1.1), encoded by WP_069606161.1 (can also be spontaneous).
Subsystem: Butanoate metabolism

- ATP [cytosol] + H2O [cytosol] + Choline sulfate [periplasm] => ADP [cytosol] + H+ [cytosol] + Phosphate [cytosol] + Choline sulfate [cytosol]. Choline sulfate ABC transporter, no gene assigned.
Subsystem: Transport, ABC system

- CTP + H+ + H2O => Ammonium + UTP in the cytosol. DCTP deaminase (EC 3.5.4.13), encoded by WP_069605711.1.
- H+ + IDP + Phosphoenolpyruvate => ITP + Pyruvate in the cytosol. Pyruvate kinase(5) (EC 2.7.1.40), encoded by WP_069609822.1.
Subsystem: Pyrimidine metabolism

- ATP + Deoxyguanosine => ADP + DGMP + H+ in the cytosol. Deoxyguanosine kinase (EC 2.7.1.113, 2.7.1.145, 2.7.1.74), no gene assigned.
Subsystem: Purine metabolism

- GTP + 3 H2O => Formate + 2 H+ + Diphosphate + 2 5 Diamino 6 hydroxy 4 5 phosphoribosylamino pyrimidine in the cytosol. GTP cyclohydrolase II, encoded by WP_069606792.1.
- H+ + H2O + 2 5 Diamino 6 hydroxy 4 5 phosphoribosylamino pyrimidine => 5-Amino-6-(5'-phosphoribosylamino)uracil + Ammonium in the cytosol. Diaminohydroxyphosphoribosylaminopyrimidine deaminase, encoded by WP_069605927.1 or WP_069606790.1.
Subsystem: Riboflavin metabolism

- ATP + CoA + Hexadecanoate (n-C16:0) => AMP + Palmitoyl-CoA (n-C16:0CoA) + Diphosphate in the cytosol. Fatty acid  CoA ligase  hexadecanoate (EC 6.2.1.3), encoded by WP_069606272.1.
Subsystem: Fatty acid activation

- CO2 + H+ + Ferredoxin (reduced form 4:2) => Formate + Ferredoxin (oxidized form 4:2) in the cytosol. Formate Dehydrogenase(Ferredoxin dependent), encoded by WP_083244057.1.
Subsystem: Wood Ljungadhl Pathway

- O2 + Flavin mononucleotide reduced + Hexanesulfonate => FMN + H+ + H2O + Sulfite + Hexanal in the cytosol. FMN dependent monooxygenase  hexanesulfonate, no gene assigned.
- O2 + Taurine + Flavin mononucleotide reduced => FMN + H+ + H2O + Sulfite + Aminoacetaldehyde in the cytosol. FMN dependent monooxygenase  taurine, no gene assigned.
Subsystem: Phosphate and sulfur

- 2 Flavodoxin semi oxidized + NADPH => 2 Flavodoxin reduced + H+ + NADP+ in the cytosol. Flavodoxin reductase (NADPH), no gene assigned.
Subsystem: Iron uptake and metabolism

- H+ + NADP+ + 2 Reduced ferredoxin <=> NADPH + 2 Oxidized ferredoxin in the cytosol. Ferredoxin---NADP+ reductase (EC 1.18.1.2), no gene assigned.
Subsystem: Photosynthesis

- Menaquinone 8 [cytosol] + Succinate [cytosol] + 2 H+ [periplasm] => Fumarate [cytosol] + 2 H+ [cytosol] + Menaquinol 8 [cytosol]. Fumarate reductase / succinate dehydrogenase (irreversible) (periplasmic, membrane potential dissipating), encoded by WP_069607547.1 and WP_069607548.1 and WP_069607549.1.
- FAD + Glycerol 3-phosphate => Dihydroxyacetone phosphate + FADH2 in the cytosol. Glycerol-3-phosphate dehydrogenase (FAD) (EC 1.1.99.5), encoded by WP_069607312.1 or WP_069607430.1.
Subsystem: Central Metabolism

- FAD [cytosol] + D-Gluconate [periplasm] <=> FADH2 [cytosol] + 2-Dehydro-D-gluconate [periplasm]. GADktpp (EC 1.1.99.3), encoded by WP_069608735.1 and WP_083244159.1.
Subsystem: Glycolysis

- Alpha-D-Galactose 1-phosphate + H+ + UTP <=> Diphosphate + UDPgalactose in the cytosol. Galactose 1 phosphate uridylyltransferase (EC 2.7.7.64), no gene assigned.
Subsystem: Galactose metabolism

- Glycine + H+ + Lipoylprotein => CO2 + S Aminomethyldihydrolipoylprotein in the cytosol. Glycine-cleavage complex (EC 1.4.4.2), no gene assigned.
Subsystem: Glycine, serine and threonine metabolism

- 5,6,7,8-Tetrahydrofolate + S Aminomethyldihydrolipoylprotein => 5,10-Methylenetetrahydrofolate + Ammonium + Dihydrolipolprotein in the cytosol. Glycine cleavage complex (EC 2.1.2.10), encoded by WP_069605935.1 or (WP_069605934.1 and WP_069605935.1).
Subsystem: One carbon pool by folate

- ATP + L-Glutamate + Ammonium => ADP + L-Glutamine + H+ + Phosphate in the cytosol. Glutamine synthetase (EC 6.3.1.2), encoded by WP_069607861.1.
Subsystem: Glutamate metabolism

- Glycolate + O2 => Glyoxylate + Hydrogen peroxide in the cytosol. Glycolate oxidase (EC 1.1.3.15), encoded by WP_069607432.1.
- Glyoxylate + H2O + NAD+ => 2 H+ + NADH + Oxalate in the cytosol. Glyoxylate oxidase, encoded by WP_069608267.1.
Subsystem: Glyoxylate and dicarboxylate metabolism

- 2 Reduced glutathione + Hydrogen peroxide => Oxidized glutathione + 2 H2O in the cytosol. Glutathione peridoxase (EC 1.11.1.9), encoded by WP_069606239.1 or WP_069608957.1.
- ATP + 2 H2O + 5-Oxoproline => ADP + L-Glutamate + H+ + Phosphate in the cytosol. 5-Oxoproline amidohydrolase (ATP-hydrolysing) (ir) (EC 3.5.2.9), no gene assigned.
Subsystem: Glutathione metabolism

- 3-hydroxycinnamic acid [extracellular space] + H+ [extracellular space] <=> 3-hydroxycinnamic acid [cytosol] + H+ [cytosol]. 3-hydroxycinnamic acid transport via proton symport, reversible, no gene assigned.
- 3-(3-hydroxy-phenyl)propionate [extracellular space] + H+ [extracellular space] <=> 3-(3-hydroxy-phenyl)propionate [cytosol] + H+ [cytosol]. 3-(3-hydroxyphenyl)propionate transport via proton symport, reversible, no gene assigned.
Subsystem: Putative Transporters

- Hydroxymethylglutaryl CoA => Acetoacetate + Acetyl-CoA in the cytosol. Hydroxymethylglutaryl-CoA lyase (EC 4.1.3.4), encoded by WP_069608354.1.
- 2-C-methyl-D-erythritol 2,4-cyclodiphosphate + NADPH => 1-hydroxy-2-methyl-2-(E)-butenyl 4-diphosphate + H2O + NADP+ in the cytosol. 2C-methyl-D-erythritol 2,4 cyclodiphosphate dehydratase, encoded by WP_069606709.1.
Subsystem: Terpenoid backbone biosynthesis

- Isocitrate + NAD+ <=> 2-Oxoglutarate + CO2 + NADH in the cytosol. Isocitrate dehydrogenase (NAD) (EC 1.1.1.41), encoded by WP_069608859.1.
Subsystem: Citrate cycle (TCA cycle)

- H2O + Maltose => 2 D-Glucose in the cytosol. Alpha glucosidase (EC 3.2.1.20), encoded by WP_069608144.1.
Subsystem: Starch and sucrose metabolism

- GTP + H+ + D-Mannose 1-phosphate => GDP-D-mannose + Diphosphate in the cytosol. Mannose 1 phosphate guanylyltransferase (EC 2.7.7.13), encoded by WP_069606914.1 or WP_069608516.1.
- NAD+ + D-Sorbitol => D-Fructose + H+ + NADH in the cytosol. D sorbitol dehydrogenase  D fructose producing (EC 1.1.1.15), encoded by WP_069607386.1.
Subsystem: Fructose and mannose metabolism

- CoA + NAD+ + Propanal <=> H+ + NADH + Propanoyl-CoA in the cytosol. Methylmalonate-semialdehyde dehydrogenase (propanol) (EC 1.2.1.87), no gene assigned.
Subsystem: 1 2 Propanediol Catabolism

- H+ + Ammonia <=> Ammonium in the cytosol. Ammomnium proton dissociation, spontaneous (no gene).
Subsystem: Other

- ATP + H2O => ADP + H+ + Phosphate in the cytosol. Nucleoside-triphosphatase (ATP) (EC 3.6.4.9), encoded by WP_069605761.1 or WP_069606053.1 or WP_069608617.1 or WP_069608733.1.
- ATP + H2O => ADP + H+ + Phosphate in the cytosol. ATP maintenance requirement (EC 3.6.1.15, 3.6.1.3, 3.6.1.5), spontaneous (no gene).
Subsystem: Biomass and maintenance functions

- Nitrate + Reduced thioredoxin => H2O + Nitrite + Oxidized thioredoxin in the cytosol. NTRARz, encoded by WP_069609299.1.
Subsystem: Nitrite metabolism

- Phenylacetic acid [extracellular space] <=> Phenylacetic acid [periplasm]. Phenylacetic acid transport via outer membrane porin, encoded by WP_069608118.1.
Subsystem: Aromatic Acid Breakdown

- H+ + Pyruvate + Lipoamide => CO2 + S-Acetyldihydrolipoamide in the cytosol. Pyruvate dehydrogenase (lipoamide) (EC 1.2.4.1), encoded by WP_069607761.1.
- CoA + S-Acetyldihydrolipoamide <=> Acetyl-CoA + Dihydrolipoamide in the cytosol. Pyruvate dehydrogenase (dihydrolipoamide) reversible (EC 2.3.1.12), no gene assigned.
Subsystem: Gluconeogenesis

- ATP + Diphosphate => ADP + Inorganic triphosphate in the cytosol. Polyphosphate kinase, encoded by WP_069608451.1 or WP_069608566.1.
- ATP + Phosphate => ADP + Diphosphate in the cytosol. Polyphosphate kinase, encoded by WP_069608566.1.
Subsystem: Respiration

- O2 + Pyridoxine => Hydrogen peroxide + Pyridoxal in the cytosol. Pyridoxine oxidase (EC 1.4.3.5), encoded by WP_069606763.1 or WP_069606795.1.
Subsystem: Vitamin B6 metabolism

- 2 Hydrogen peroxide + Pyridoxamine => 2 H2O + Ammonium + 0.5 O2 + Pyridoxal in the cytosol. Pyridoxal oxidase (EC 1.4.3.5), encoded by WP_069606795.1.
Subsystem: Pyridoxine Metabolism

- H+ [extracellular space] + D-Sorbitol [extracellular space] => H+ [cytosol] + D-Sorbitol [cytosol]. D sorbitol transport in via proton symport, encoded by WP_069609668.1.
Subsystem: Secondary transporters

- H2O + Sucrose 6-phosphate => Phosphate + Sucrose in the cytosol. Sucrose-phosphate phosphatase (EC 3.1.3.24), encoded by WP_069607534.1.
Subsystem: Glycogen and sucrose metabolism

- H+ + NADPH + Succinyl-CoA <=> CoA + NADP+ + Succinic semialdehyde in the cytosol. Succinyl-coA reductase (NADPH) (EC 1.2.1.76), encoded by WP_069608915.1.
Subsystem: Oxidoreduction of electron transfer metabolites

- 8 H+ + Sulfite + 6 Reduced ferredoxin => 3 H2O + Hydrogen sulfide + 6 Oxidized ferredoxin in the cytosol. Ferredoxin-sulfite reductase (EC 1.8.7.1), encoded by WP_069608895.1.
Subsystem: Sulfur Cysteine and methionine metabolism

- DTDP-L-rhamnose + NADP+ <=> DTDP-4-dehydro-6-deoxy-L-mannose + H+ + NADPH in the cytosol. DTDP-4-dehydrorhamnose reductase (EC 1.1.1.133), no gene assigned.
Subsystem: Lipopolysaccharide biosynthesis

- Hydrogen peroxide + Reduced thioredoxin => 2 H2O + Oxidized thioredoxin in the cytosol. Hydrogen peroxide reductase (thioredoxin) (EC 1.11.1.16), encoded by (WP_069607089.1 and WP_069607979.1) or (WP_069607476.1 and WP_069607979.1).
Subsystem: Cofactor and Prosthetic Group Metabolism

- L-Allo-threonine => Acetaldehyde + Glycine in the cytosol. L-allo-Threonine Aldolase (EC 4.1.2.5), encoded by WP_069606578.1.
- L-Threonine => Acetaldehyde + Glycine in the cytosol. Threonine aldolase (EC 4.1.2.5), encoded by WP_069606578.1.
Subsystem: Glycine, serine, alanine, and threonine metabolism

- 2-Oxoglutarate + L-Tryptophan <=> L-Glutamate + Indolepyruvate in the cytosol. Tryptophan transaminase (EC 2.6.1.27), encoded by WP_069607878.1 or WP_069607946.1 or WP_069608425.1 or WP_069609027.1.
Subsystem: Tryptophan metabolism

- H2O + UDP-N-acetyl-D-glucosamine => N-Acetyl-D-mannosamine + H+ + UDP in the cytosol. UDP-N-acetyl-D-glucosamine 2-epimerase (Hydrolysis) (EC 5.1.3.7), encoded by WP_069606913.1 or WP_069606943.1.
Subsystem: Aminosugar metabolism